Organism: Kocuria subflava. Proteins placed by automatic annotation (unreviewed entries).

Sub-pathway: L-tryptophan from chorismate
Step 2 of 5: anthranilate phosphoribosyltransferase (EC 2.4.2.18). Genes: trpD (GTW58_03190, A0A846TUN7)
  N-(5-phospho-beta-D-ribosyl)anthranilate + diphosphate = 5-phospho-alpha-D-ribose 1-diphosphate + anthranilate [RHEA:11768]
Step 5 of 5: tryptophan synthase (EC 4.2.1.20). Genes: trpA (GTW58_02210, A0A846U233)
  (1S,2R)-1-C-(indol-3-yl)glycerol 3-phosphate + L-serine = D-glyceraldehyde 3-phosphate + L-tryptophan + H2O [RHEA:10532]
Step 5 of 5: tryptophan synthase (EC 4.2.1.20); indole-3-glycerol-phosphate synthase (EC 4.1.1.48). Genes: trpB (GTW58_02205, A0A846TPA5)
  (1S,2R)-1-C-(indol-3-yl)glycerol 3-phosphate + L-serine = D-glyceraldehyde 3-phosphate + L-tryptophan + H2O [RHEA:10532]
  1-(2-carboxyphenylamino)-1-deoxy-D-ribulose 5-phosphate + H(+) = (1S,2R)-1-C-(indol-3-yl)glycerol 3-phosphate + CO2 + H2O [RHEA:23476]

Pathway: L-tryptophan biosynthesis (amino-acid biosynthesis) in Kocuria subflava.
